# Pyrimidine metabolism - Sinocyclocheilus rhinocerous
KEGG pathway srx00240
Organism: Sinocyclocheilus rhinocerous (Eukaryotes > Animals > Fishes > Cypriniformes)
Genes are placed on KEGG's reference pathway by orthology. The organism may not use every step.
Class: Metabolism > Nucleotide metabolism

Pyrimidine degradation, uracil => beta-alanine, thymine => 3-aminoisobutanoate (module M00046, complete in this genome)
Step 1: Uracil <=> 5,6-Dihydrouracil. 5,6-Dihydrouracil + NADP+ <=> Uracil + NADPH + H+ (R00978, EC 1.3.1.2). Catalysed by dihydropyrimidine dehydrogenase (NADP+): 107718148, dpyd (107710600), 107712781, 107739013.
Step 2: 5,6-Dihydrouracil <=> 3-Ureidopropionate. 5,6-Dihydrouracil + H2O <=> 3-Ureidopropionate (R02269, EC 3.5.2.2). Catalysed by dihydropyrimidinase: 107728457, dpys (107709685).
Step 3: 3-Ureidopropionate => beta-Alanine. 3-Ureidopropionate + H2O <=> beta-Alanine + CO2 + Ammonia (R00905, EC 3.5.1.6). Catalysed by beta-ureidopropionase: upb1 (107724904).
Step 4: New starting compound: Thymine <=> (R)-5,6-Dihydrothymine. (R)-5,6-Dihydrothymine + NADP+ <=> Thymine + NADPH + H+ (R01415, EC 1.3.1.2). Catalysed by dihydropyrimidine dehydrogenase (NADP+): 107718148, dpyd, 107712781, 107739013.
Step 5: (R)-5,6-Dihydrothymine <=> (R)-3-Ureidoisobutyrate. (R)-5,6-Dihydrothymine + H2O <=> (R)-3-Ureidoisobutyrate (R03055, EC 3.5.2.2). Catalysed by dihydropyrimidinase: 107728457, dpys.
Step 6: (R)-3-Ureidoisobutyrate => (R)-3-Amino-2-methylpropanoate. (R)-3-Ureidoisobutyrate + H2O <=> (R)-3-Amino-2-methylpropanoate + CO2 + Ammonia (R04666, EC 3.5.1.6). Catalysed by beta-ureidopropionase: upb1.

Pyrimidine ribonucleotide biosynthesis, UMP => UDP/UTP,CDP/CTP (module M00052, complete in this genome)
Step 1: UMP <=> UDP. ATP + UMP <=> ADP + UDP (R00158, EC 2.7.4.14). Catalysed by UMP-CMP kinase: 107709354, cmpk1 (107719256); UMP-CMP kinase 2, mitochondrial: 107752801, 107707687.
Step 2: UDP <=> UTP. ATP + UDP <=> ADP + UTP (R00156, EC 2.7.4.6). Catalysed by nucleoside-diphosphate kinase: 107732015, 107746317, 107745909, nme7 (107731836), 107715653, 107718576, nme6 (107723520), 107757730, 107727143, nme3 (107754444), 107734222; adenylate/nucleoside-diphosphate kinase: ak9 (107710556).
Step 3: UTP => CTP. ATP + UTP + Ammonia <=> ADP + Orthophosphate + CTP (R00571, EC 6.3.4.2). Catalysed by CTP synthase: 107755982, ctps1b (107705707), 107708718, 107732910. Alternatively: ATP + UTP + L-Glutamine + H2O <=> ADP + Orthophosphate + CTP + L-Glutamate (R00573, EC 6.3.4.2). Catalysed by CTP synthase: 107755982, ctps1b, 107708718, 107732910.
Step 4: CTP <=> CDP. ATP + CDP <=> ADP + CTP (R00570, EC 2.7.4.6). Catalysed by nucleoside-diphosphate kinase: 107732015, 107746317, 107745909, nme7, 107715653, 107718576, nme6, 107757730, 107727143, nme3, 107734222; adenylate/nucleoside-diphosphate kinase: ak9.

Deoxyribonucleotide biosynthesis, ADP/GDP/CDP/UDP => dATP/dGTP/dCTP/dUTP (module M00053, complete in this genome)
Step 1: ADP => dADP. dADP + Thioredoxin disulfide + H2O <=> Thioredoxin + ADP (R02017, EC 1.17.4.1). Catalysed by ribonucleoside-diphosphate reductase subunit M1: rrm1 (107749935); ribonucleoside-diphosphate reductase subunit M2: rrm2b (107724293), 107710585, rrm2 (107721304), 107756588.
Step 2: dADP => dATP. ATP + dADP <=> ADP + dATP (R01137, EC 2.7.4.6). Catalysed by nucleoside-diphosphate kinase: 107732015, 107746317, 107745909, nme7, 107715653, 107718576, nme6, 107757730, 107727143, nme3, 107734222; adenylate/nucleoside-diphosphate kinase: ak9.
Step 3: New starting compound: GDP => dGDP. dGDP + Thioredoxin disulfide + H2O <=> GDP + Thioredoxin (R02019, EC 1.17.4.1). Catalysed by ribonucleoside-diphosphate reductase subunit M1: rrm1; ribonucleoside-diphosphate reductase subunit M2: rrm2b, 107710585, rrm2, 107756588.
Step 4: dGDP => dGTP. ATP + dGDP <=> ADP + dGTP (R01857, EC 2.7.4.6). Catalysed by nucleoside-diphosphate kinase: 107732015, 107746317, 107745909, nme7, 107715653, 107718576, nme6, 107757730, 107727143, nme3, 107734222; adenylate/nucleoside-diphosphate kinase: ak9.
Step 5: New starting compound: CDP => dCDP. dCDP + Thioredoxin disulfide + H2O <=> Thioredoxin + CDP (R02024, EC 1.17.4.1). Catalysed by ribonucleoside-diphosphate reductase subunit M1: rrm1; ribonucleoside-diphosphate reductase subunit M2: rrm2b, 107710585, rrm2, 107756588.
Step 6: dCDP <=> dCTP. ATP + dCDP <=> ADP + dCTP (R02326, EC 2.7.4.6). Catalysed by nucleoside-diphosphate kinase: 107732015, 107746317, 107745909, nme7, 107715653, 107718576, nme6, 107757730, 107727143, nme3, 107734222; adenylate/nucleoside-diphosphate kinase: ak9.
Step 7: New starting compound: UDP => dUDP. dUDP + Thioredoxin disulfide + H2O <=> Thioredoxin + UDP (R02018, EC 1.17.4.1). Catalysed by ribonucleoside-diphosphate reductase subunit M1: rrm1; ribonucleoside-diphosphate reductase subunit M2: rrm2b, 107710585, rrm2, 107756588.
Step 8: dUDP <=> dUTP. ATP + dUDP <=> ADP + dUTP (R02331, EC 2.7.4.6). Catalysed by nucleoside-diphosphate kinase: 107732015, 107746317, 107745909, nme7, 107715653, 107718576, nme6, 107757730, 107727143, nme3, 107734222; adenylate/nucleoside-diphosphate kinase: ak9.

De novo pyrimidine biosynthesis, glutamine (+ PRPP) => UMP (module M00051, partly present)
Step 1: L-Glutamine => Carbamoyl phosphate. 2 ATP + L-Glutamine + HCO3- + H2O <=> 2 ADP + Orthophosphate + L-Glutamate + Carbamoyl phosphate (R00575, EC 6.3.5.5). Catalysed by carbamoyl-phosphate synthase / aspartate carbamoyltransferase / dihydroorotase: cad (107727603).
Step 2: Carbamoyl phosphate => N-Carbamoyl-L-aspartate. Carbamoyl phosphate + L-Aspartate <=> Orthophosphate + N-Carbamoyl-L-aspartate (R01397, EC 2.1.3.2). Catalysed by carbamoyl-phosphate synthase / aspartate carbamoyltransferase / dihydroorotase: cad.
Step 3: N-Carbamoyl-L-aspartate <=> (S)-Dihydroorotate. (S)-Dihydroorotate + H2O <=> N-Carbamoyl-L-aspartate (R01993, EC 3.5.2.3). Catalysed by carbamoyl-phosphate synthase / aspartate carbamoyltransferase / dihydroorotase: cad.
Step 4: (S)-Dihydroorotate <=> Orotate. (S)-Dihydroorotate + Quinone <=> Orotate + Hydroquinone (R01868, EC 1.3.5.2). Catalysed by dihydroorotate dehydrogenase: dhodh (107730177).
Step 5: Orotate + 5-Phospho-alpha-D-ribose 1-diphosphate <=> Orotidine 5'-phosphate. Orotidine 5'-phosphate + Diphosphate <=> Orotate + 5-Phospho-alpha-D-ribose 1-diphosphate (R01870, EC 2.4.2.10). Catalysed by uridine monophosphate synthetase: umps (107749872).
Step 6: Orotidine 5'-phosphate => UMP. Orotidine 5'-phosphate <=> UMP + CO2 (R00965, EC 4.1.1.23). Catalysed by uridine monophosphate synthetase: umps.

Pyrimidine deoxyribonucleotide biosynthesis, UDP => dTTP (module M00938, partly present)
Step 1: UDP => dUDP. Reaction R02018 (rrm1, rrm2b, 107710585, rrm2, 107756588), as in step 7 of module M00053.
Step 2: dUDP <=> dUTP. Reaction R02331 (107732015, 107746317, 107745909, nme7, 107715653, 107718576, nme6, 107757730, 107727143, nme3, 107734222, ak9), as in step 8 of module M00053.
Step 3: dUTP => dUMP. dUTP + H2O <=> dUMP + Diphosphate (R02100, EC 3.6.1.23). Catalysed by dUTP diphosphatase: 107712991.
Step 4: dUMP => dTMP. Reaction R02101 or R06613. No gene is listed for this step.
Step 5: dTMP => dTDP. ATP + dTMP <=> ADP + dTDP (R02094, EC 2.7.4.9). Catalysed by dTMP kinase: dtymk (107733251).
Step 6: dTDP <=> dTTP. ATP + dTDP <=> ADP + dTTP (R02093, EC 2.7.4.6). Catalysed by nucleoside-diphosphate kinase: 107732015, 107746317, 107745909, nme7, 107715653, 107718576, nme6, 107757730, 107727143, nme3, 107734222; adenylate/nucleoside-diphosphate kinase: ak9.

Further reactions
UMP => Uridine. UMP + H2O <=> Uridine + Orthophosphate (R00963, EC 3.1.3.5). Catalysed by 5'-nucleotidase: 107716328, 107707024, 107724290, 107710055, nt5c1ab (107719399), 107744123, 107738462, nt5m (107719901), 107712434, 107707668, 107708657, 107713283, 107729075, 107758759; 5'-nucleotidase: 107731502, nt5e (107742986).
Uridine => UMP. ATP + Uridine <=> ADP + UMP (R00964, EC 2.7.1.48). Catalysed by uridine kinase: 107722061, 107705741, 107723126, 107705984, 107716958, 107745792, 107731246, 107727570, uck2b (107719266), uck1 (107737195).
Uracil <=> Pseudouridine 5'-phosphate. Uracil + D-Ribose 5-phosphate <=> Pseudouridine 5'-phosphate + H2O (R01055, EC 4.2.1.70). Catalysed by pseudouridylate synthase / pseudouridine kinase: 107716627, 107753568.
Uridine => UMP. UTP + Uridine <=> UDP + UMP (R00967). Catalysed by uridine kinase: 107722061, 107705741, 107723126, 107705984, 107716958, 107745792, 107731246, 107727570, uck2b, uck1.
Uridine => UMP. GTP + Uridine <=> GDP + UMP (R00968, EC 2.7.1.48). Catalysed by uridine kinase: 107722061, 107705741, 107723126, 107705984, 107716958, 107745792, 107731246, 107727570, uck2b, uck1.
Uridine => UMP. ITP + Uridine <=> IDP + UMP (R00970). Catalysed by uridine kinase: 107722061, 107705741, 107723126, 107705984, 107716958, 107745792, 107731246, 107727570, uck2b, uck1.
Uridine <=> Uracil. Uridine + Orthophosphate <=> Uracil + alpha-D-Ribose 1-phosphate (R01876, EC 2.4.2.3). Catalysed by uridine phosphorylase: upp2 (107731104), 107751513, upp1 (107743234), 107752846.
Uridine => UMP. dGTP + Uridine <=> dGDP + UMP (R01880). Catalysed by uridine kinase: 107722061, 107705741, 107723126, 107705984, 107716958, 107745792, 107731246, 107727570, uck2b, uck1.
Uridine => UMP. dTTP + Uridine <=> dTDP + UMP (R02097). Catalysed by uridine kinase: 107722061, 107705741, 107723126, 107705984, 107716958, 107745792, 107731246, 107727570, uck2b, uck1.
Uridine => UMP. dCTP + Uridine <=> dCDP + UMP (R02327). Catalysed by uridine kinase: 107722061, 107705741, 107723126, 107705984, 107716958, 107745792, 107731246, 107727570, uck2b, uck1.
Uridine => UMP. dUTP + Uridine <=> dUDP + UMP (R02332). Catalysed by uridine kinase: 107722061, 107705741, 107723126, 107705984, 107716958, 107745792, 107731246, 107727570, uck2b, uck1.
UDP => UMP. UDP + H2O <=> UMP + Orthophosphate (R00155, EC 3.6.1.5, 3.6.1.6). Catalysed by apyrase: 107721165, 107755533, 107732432, entpd8 (107712074), 107751912, 107707825; ectonucleoside triphosphate diphosphohydrolase 5/6: 107717107, entpd5b (107756050), 107732262, 107733529, 107739256; soluble calcium-activated nucleotidase 1: 107717471, cant1a (107732154); ectonucleoside triphosphate diphosphohydrolase 4: 107747713, 107710847.
dUMP => dUDP. ATP + dUMP <=> ADP + dUDP (R02098, EC 2.7.4.9). Catalysed by dTMP kinase: dtymk.
dUMP => Deoxyuridine. dUMP + H2O <=> Deoxyuridine + Orthophosphate (R02102, EC 3.1.3.5, 3.1.3.89). Catalysed by 5'-nucleotidase: 107716328, 107707024, 107724290, 107710055, nt5c1ab, 107744123, 107738462, nt5m, 107712434, 107707668, 107708657, 107713283, 107729075, 107758759; 5'-deoxynucleotidase: 107716823, 107727645; 5'-nucleotidase: 107731502, nt5e.
Deoxyuridine => dUMP. ATP + Deoxyuridine <=> ADP + dUMP (R02099, EC 2.7.1.21). Catalysed by thymidine kinase: 107725032, 107728695, 107726782, tk1 (107713239).
Deoxyuridine <=> Uracil. Deoxyuridine + Orthophosphate <=> Uracil + 2-Deoxy-D-ribose 1-phosphate (R02484, EC 2.4.2.3, 2.4.2.4). Catalysed by uridine phosphorylase: upp2, 107751513, upp1, 107752846; thymidine phosphorylase: 107743597, 107725998.
dTMP => Thymidine. dTMP + H2O <=> Thymidine + Orthophosphate (R01569, EC 3.1.3.5, 3.1.3.89). Catalysed by 5'-nucleotidase: 107716328, 107707024, 107724290, 107710055, nt5c1ab, 107744123, 107738462, nt5m, 107712434, 107707668, 107708657, 107713283, 107729075, 107758759; 5'-deoxynucleotidase: 107716823, 107727645; 5'-nucleotidase: 107731502, nt5e.
Thymidine => dTMP. ATP + Thymidine <=> ADP + dTMP (R01567, EC 2.7.1.21). Catalysed by thymidine kinase: 107725032, 107728695, 107726782, tk1.
Thymidine <=> Thymine + 2-Deoxy-D-ribose 1-phosphate. Thymidine + Orthophosphate <=> Thymine + 2-Deoxy-D-ribose 1-phosphate (R01570, EC 2.4.2.4). Catalysed by thymidine phosphorylase: 107743597, 107725998.
dTDP => dTMP. dTDP + H2O <=> dTMP + Orthophosphate (R02092, EC 3.6.1.5). Catalysed by apyrase: 107721165, 107755533, 107732432, entpd8, 107751912, 107707825.
dTTP => dTDP. dTTP + H2O <=> dTDP + Orthophosphate (R02095, EC 3.6.1.5). Catalysed by apyrase: 107721165, 107755533, 107732432, entpd8, 107751912, 107707825.
dTTP => dTMP. dTTP + H2O <=> dTMP + Diphosphate (R11323, EC 3.6.1.9, 3.6.1.-). Catalysed by ectonucleotide pyrophosphatase/phosphodiesterase family member 1/3: 107745282, 107747745, 107733306; putative bifunctional nucleoside triphosphate pyrophosphatase / methyltransferase: asmtl (107748137).
UTP => UDP. UTP + H2O <=> UDP + Orthophosphate (R00159, EC 3.6.1.5). Catalysed by apyrase: 107721165, 107755533, 107732432, entpd8, 107751912, 107707825.
UTP => UMP. UTP + H2O <=> UMP + Diphosphate (R00662, EC 3.6.1.9, 3.6.1.-). Catalysed by ectonucleotide pyrophosphatase/phosphodiesterase family member 1/3: 107745282, 107747745, 107733306; putative bifunctional nucleoside triphosphate pyrophosphatase / methyltransferase: asmtl.
CTP => CMP. CTP + H2O <=> CMP + Diphosphate (R00515, EC 3.6.1.9, 3.6.1.-). Catalysed by ectonucleotide pyrophosphatase/phosphodiesterase family member 1/3: 107745282, 107747745, 107733306; putative bifunctional nucleoside triphosphate pyrophosphatase / methyltransferase: asmtl.
Cytidine => CMP. ATP + Cytidine <=> ADP + CMP (R00513, EC 2.7.1.48). Catalysed by uridine kinase: 107722061, 107705741, 107723126, 107705984, 107716958, 107745792, 107731246, 107727570, uck2b, uck1.
CMP => Cytidine. CMP + H2O <=> Cytidine + Orthophosphate (R00511, EC 3.1.3.5, 3.1.3.91). Catalysed by 5'-nucleotidase: 107716328, 107707024, 107724290, 107710055, nt5c1ab, 107744123, 107738462, nt5m, 107712434, 107707668, 107708657, 107713283, 107729075, 107758759; 5'-nucleotidase: 107731502, nt5e; 7-methylguanosine nucleotidase: 107714420, 107730547, 107720166.
Cytidine => CMP. UTP + Cytidine <=> UDP + CMP (R00516). Catalysed by uridine kinase: 107722061, 107705741, 107723126, 107705984, 107716958, 107745792, 107731246, 107727570, uck2b, uck1.
CMP <=> CDP. ATP + CMP <=> ADP + CDP (R00512, EC 2.7.4.14). Catalysed by UMP-CMP kinase: 107709354, cmpk1; UMP-CMP kinase 2, mitochondrial: 107752801, 107707687.
CDP => CMP. CDP + H2O <=> CMP + Orthophosphate (R00514, EC 3.6.1.5). Catalysed by apyrase: 107721165, 107755533, 107732432, entpd8, 107751912, 107707825.
dCTP => dCMP. dCTP + H2O <=> dCMP + Diphosphate (R01668, EC 3.6.1.12). Catalysed by dCTP diphosphatase: dctpp1 (107745859).
dCMP => dUMP. dCMP + H2O <=> dUMP + Ammonia (R01663, EC 3.5.4.12). Catalysed by dCMP deaminase: 107748833, dctd (107737125).
dCMP => Deoxycytidine. dCMP + H2O <=> Deoxycytidine + Orthophosphate (R01664, EC 3.1.3.5, 3.1.3.89). Catalysed by 5'-nucleotidase: 107716328, 107707024, 107724290, 107710055, nt5c1ab, 107744123, 107738462, nt5m, 107712434, 107707668, 107708657, 107713283, 107729075, 107758759; 5'-deoxynucleotidase: 107716823, 107727645; 5'-nucleotidase: 107731502, nt5e.
Deoxycytidine => dCMP. ATP + Deoxycytidine <=> ADP + dCMP (R01666, EC 2.7.1.74). Catalysed by deoxycitidine/deoxyadenosine/deoxyguanosine kinase: 107756157, 107715300, 107752943, 107720908.
dCMP <=> dCDP. ATP + dCMP <=> ADP + dCDP (R01665, EC 2.7.4.14). Catalysed by UMP-CMP kinase: 107709354, cmpk1; UMP-CMP kinase 2, mitochondrial: 107752801, 107707687.
2'-Deoxy-5-hydroxymethylcytidine-5'-diphosphate => 2'-Deoxy-5-hydroxymethylcytidine-5'-triphosphate. 2'-Deoxy-5-hydroxymethylcytidine-5'-diphosphate + ATP <=> 2'-Deoxy-5-hydroxymethylcytidine-5'-triphosphate + ADP (R00139, EC 2.7.4.6). Catalysed by nucleoside-diphosphate kinase: 107732015, 107746317, 107745909, nme7, 107715653, 107718576, nme6, 107757730, 107727143, nme3, 107734222.
Deoxycytidine => Deoxyuridine. Deoxycytidine + H2O <=> Deoxyuridine + Ammonia (R02485, EC 3.5.4.5). Catalysed by cytidine deaminase: cdab (107751011), 107714944, 107751839, 107738085, 107714500, 107714980.
Cytidine => CMP. GTP + Cytidine <=> GDP + CMP (R00517, EC 2.7.1.48). Catalysed by uridine kinase: 107722061, 107705741, 107723126, 107705984, 107716958, 107745792, 107731246, 107727570, uck2b, uck1.
Cytidine => CMP. dATP + Cytidine <=> dADP + CMP (R01548). Catalysed by uridine kinase: 107722061, 107705741, 107723126, 107705984, 107716958, 107745792, 107731246, 107727570, uck2b, uck1.
Cytidine => Uridine. Cytidine + H2O <=> Uridine + Ammonia (R01878, EC 3.5.4.5). Catalysed by cytidine deaminase: cdab, 107714944, 107751839, 107738085, 107714500, 107714980.
Cytidine => CMP. dGTP + Cytidine <=> dGDP + CMP (R02091). Catalysed by uridine kinase: 107722061, 107705741, 107723126, 107705984, 107716958, 107745792, 107731246, 107727570, uck2b, uck1.
Cytidine => CMP. dCTP + Cytidine <=> dCDP + CMP (R02371). Catalysed by uridine kinase: 107722061, 107705741, 107723126, 107705984, 107716958, 107745792, 107731246, 107727570, uck2b, uck1.
Cytidine => CMP. dUTP + Cytidine <=> dUDP + CMP (R02372). Catalysed by uridine kinase: 107722061, 107705741, 107723126, 107705984, 107716958, 107745792, 107731246, 107727570, uck2b, uck1.
CTP => CDP. CTP + H2O <=> CDP + Orthophosphate (R00569, EC 3.6.1.5). Catalysed by apyrase: 107721165, 107755533, 107732432, entpd8, 107751912, 107707825.
P1,P4-Bis(5'-uridyl) tetraphosphate => UTP. P1,P4-Bis(5'-uridyl) tetraphosphate + H2O <=> UTP + UMP (R00969, EC 3.6.1.17). Catalysed by bis(5'-nucleosidyl)-tetraphosphatase: 107739745, 107754633.
Pseudouridine => Pseudouridine 5'-phosphate. ATP + Pseudouridine <=> ADP + Pseudouridine 5'-phosphate (R03315, EC 2.7.1.83). Catalysed by pseudouridylate synthase / pseudouridine kinase: 107716627, 107753568.

Compounds on the reference map, across all species
UDP; DNA; RNA; CMP; CTP; L-Glutamine; UTP; Urea; beta-Alanine; UMP; Uracil; CDP; 5-Phospho-alpha-D-ribose 1-diphosphate; Carbamoyl phosphate; Thymine; Thymidine; 3-Oxopropanoate; dCMP; Orotate; Uridine; (S)-Dihydroorotate; dTDP; dTMP; dUMP; Cytosine; Malonate; 5,6-Dihydrouracil; N-Carbamoyl-L-aspartate; dCTP; dTTP; dUTP; Cytidine; Deoxyuridine; 2-Deoxy-D-ribose 1-phosphate; dCDP; Barbiturate; Deoxycytidine; 3',5'-Cyclic CMP; 3-Hydroxypropanoate; Orotidine 5'-phosphate; Pseudouridine 5'-phosphate; (R)-3-Amino-2-methylpropanoate; dUDP; 3'-UMP; Carbamate; Pseudouridine; Methylmalonate; 2',3'-Cyclic CMP; 2',3'-Cyclic UMP; 5-Methylcytosine; 3-Ureidopropionate; 5-Hydroxymethyldeoxycytidylate; 5-Methylbarbiturate; 3'-CMP; P1,P4-Bis(5'-uridyl) tetraphosphate; 2'-Deoxy-5-hydroxymethylcytidine-5'-diphosphate; 2'-Deoxy-5-hydroxymethylcytidine-5'-triphosphate; 3-Oxo-3-ureidopropanoate; (Z)-3-Ureidoacrylate peracid; (Z)-3-Peroxyaminoacrylate; Aminoacrylate; Ureidoacrylate; 3-Oxo-3-ureidoisobutyrate; (R)-5,6-Dihydrothymine; (R)-3-Ureidoisobutyrate; 3',5'-Cyclic UMP

Modules complete in this genome
Pyrimidine degradation, uracil => beta-alanine, thymine => 3-aminoisobutanoate (M00046)
Pyrimidine ribonucleotide biosynthesis, UMP => UDP/UTP,CDP/CTP (M00052)
Deoxyribonucleotide biosynthesis, ADP/GDP/CDP/UDP => dATP/dGTP/dCTP/dUTP (M00053)

Related pathways
Pentose phosphate pathway; Arginine biosynthesis; Alanine, aspartate and glutamate metabolism; Valine, leucine and isoleucine degradation; beta-Alanine metabolism
